EMBL GEMs Sphaerotilus natans subsp natans DSM 6575: Amino acids and related molecules
Organism: Sphaerotilus natans subsp natans DSM 6575
5 reactions and 1 gene.
The model file names no subsystems; reactions are grouped by the subsystem or pathway that their identifiers have in BiGG, VMH, KEGG or MetaCyc, so a group may be only a fragment of its pathway.

reaction | equation | compartment | EC | gene rule | PMID
ARGN_1: Arginase | L-Arginine + H2O => Urea + L Ornithine | cytosol | 3.5.3.1 | WP_037479626.1 | -
OCBT_1: Ornithine carbamoyltransferase | Carbamoyl phosphate + L Ornithine <=> L-Citrulline + H+ + Phosphate | cytosol | 2.1.3.3 | - | -
MMSDHir: Methylmalonate semialdehyde dehydrogenase  acylating | CoA + NAD+ + S Methylmalonate semialdehyde => CO2 + NADH + Propanoyl-CoA | cytosol | - | - | -
RHCYS: 5 deoxyribos 5 ylhomocysteinase | H2O + S-Ribosyl-L-homocysteine => L-Homocysteine + D-Ribose | cytosol | 4.4.1.21 | - | -
SHSL3: O succinylhomoserine lyase  methanethiol | O-Succinyl-L-homoserine + Methanethiol => H+ + L-Methionine + Succinate | cytosol | 4.2.99.9 | - | -